One subsystem of AGORA2 Acinetobacter pittii IEC338SC, a genome-scale metabolic model of Acinetobacter pittii IEC338SC, version 2.01: 6 reactions and 7 genes.

- ATP + GTP + H2O + sulfate → 5-adenylyl sulfate(2-) + GDP + phosphate + Diphosphate in the cytosol. Sulfate adenyltransferase (EC 2.7.7.4), encoded by Acinetobacter_pittii_IEC338SC__.RAST.CDS.1413 and Acinetobacter_pittii_IEC338SC__.RAST.CDS.1414.
- 3 H2O + Hydrogen sulfide + 3 NADP+ ⇌ 5 H+ + 3 NADPH + Sulfite in the cytosol. sulfite reductase (NADPH2) (EC 1.8.2.2), encoded by unknown gene and Acinetobacter_pittii_IEC338SC__.RAST.CDS.3610.
- 2-Oxoglutarate + O2 + Taurine → Aminoacetaldehyde + CO2 + H+ + Sulfite + Succinate in the cytosol. Taurine dioxygenase (EC 1.14.11.17), encoded by Acinetobacter_pittii_IEC338SC__.RAST.CDS.1964.
- Reduced FMN + O2 + Taurine → Aminoacetaldehyde + FMN + H2O + H+ + Sulfite in the cytosol. FMN-dependent monooxygenase taurine, encoded by Acinetobacter_pittii_IEC338SC__.RAST.CDS.478.
- H2O + Phosphoadenosine phosphosulfate + Reduced thioredoxin → AMP + 2 H+ + phosphate + Sulfite + Oxidized thioredoxin in the cytosol. AMP,sulfite:thioredoxin-disulfide oxidoreductase(adenosine-5-phosphosulfate-forming) (EC 1.8.4.10), encoded by Acinetobacter_pittii_IEC338SC__.RAST.CDS.3536 and Acinetobacter_pittii_IEC338SC__.RAST.CDS.3536.
- H+ + NADPH + Oxidized thioredoxin ⇌ NADP+ + Reduced thioredoxin in the cytosol. Thioredoxin reductase (EC 1.8.1.9), encoded by Acinetobacter_pittii_IEC338SC__.RAST.CDS.1254.

Genes: Acinetobacter_pittii_IEC338SC__.RAST.CDS.3536, Acinetobacter_pittii_IEC338SC__.RAST.CDS.1413, Acinetobacter_pittii_IEC338SC__.RAST.CDS.1414, Acinetobacter_pittii_IEC338SC__.RAST.CDS.3610, Acinetobacter_pittii_IEC338SC__.RAST.CDS.1964, Acinetobacter_pittii_IEC338SC__.RAST.CDS.478, Acinetobacter_pittii_IEC338SC__.RAST.CDS.1254

Subsystem: Sulfur metabolism